Organism: Micromonas commoda
Source: MapMan bin assignment (PLAZA 5.0)

3-ketoacyl-CoA thiolase (1):
MCO11G884

Acetyl-CoA carboxylase (2):
MCO01G438, MCO15G166

MapMan bin: Secondary metabolism > phenolics > flavonoid biosynthesis > polyketide/acetate pathway
Identifier: 9.2.2.1
Parent bin: Secondary metabolism > phenolics > flavonoid biosynthesis
Child terms with annotated genes: Secondary metabolism > phenolics > flavonoid biosynthesis > polyketide/acetate pathway > 3-ketoacyl-CoA thiolase (KAT) (1); Secondary metabolism > phenolics > flavonoid biosynthesis > polyketide/acetate pathway > acetyl-CoA carboxylase (ACC) (2)
